Organism: Psophia crepitans. Proteins placed by automatic annotation (unreviewed entries).

Sub-pathway: orotate from (S)-dihydroorotate (quinone route)
Step 1 of 1: dihydroorotate dehydrogenase (quinone) (EC 1.3.5.2). Genes: Dhodh (PSOCRE_R12463, A0A7K9XKB6)
  (S)-dihydroorotate + a quinone = orotate + a quinol [RHEA:30187]

Sub-pathway: UMP from orotate
Step 2 of 2: orotidine-5'-phosphate decarboxylase (EC 4.1.1.23); orotate phosphoribosyltransferase (EC 2.4.2.10). Genes: Umps (PSOCRE_R06867, A0A7K9WWG9)
  orotidine 5'-phosphate + H(+) = UMP + CO2 [RHEA:11596]
  orotidine 5'-phosphate + diphosphate = orotate + 5-phospho-alpha-D-ribose 1-diphosphate [RHEA:10380]

Pathway: UMP biosynthesis via de novo pathway (pyrimidine metabolism) in Psophia crepitans.
